# Chromatin organisation > epigenetic state regulation > RNA-directed DNA methylation (RdDM) pathway > RNA polymerase-V branch > RNA polymerase-V auxiliary factor *(KTF1/SPT5L)

Organism: Solanum tuberosum
Source: MapMan bin assignment (Mercator4 v7, UniTato)

Genes assigned to this bin (1):
- Soltu.DM.11G004540

Identifier: 11.5.1.2.3
Parent bin: Chromatin organisation > epigenetic state regulation > RNA-directed DNA methylation (RdDM) pathway > RNA polymerase-V branch
